Lipid IV(A) biosynthesis in Chitinophaga ginsengisoli

Class: Glycolipid biosynthesis. Proteins placed by automatic annotation (unreviewed entries).

Sub-pathway: lipid IV(A) from (3R)-3-hydroxytetradecanoyl-[acyl-carrier-protein] and UDP-N-acetyl-alpha-D-glucosamine
Step 2 of 6: UDP-3-O-acyl-N-acetylglucosamine deacetylase (EC 3.5.1.108); 3-hydroxyacyl-[acyl-carrier-protein] dehydratase (EC 4.2.1.59). Genes: fabZ (CLV42_101830, A0A2P8GQ21)
  a UDP-3-O-[(3R)-3-hydroxyacyl]-N-acetyl-alpha-D-glucosamine + H2O = a UDP-3-O-[(3R)-3-hydroxyacyl]-alpha-D-glucosamine + acetate [RHEA:67816]
  a (3R)-hydroxyacyl-[ACP] = a (2E)-enoyl-[ACP] + H2O [RHEA:13097]
Step 6 of 6: tetraacyldisaccharide 4'-kinase (EC 2.7.1.130). Genes: lpxK (CLV42_12518, A0A2P8FF20)
  a lipid A disaccharide + ATP = a lipid IVA + ADP + H(+) [RHEA:67840]
